7-cyano-7-deazaguanine biosynthesis in Paramagnetospirillum magneticum AMB-1

Class: Purine metabolism. Proteins placed by automatic annotation (unreviewed entries).

Member: 6-carboxytetrahydropterin synthase (EC 4.1.2.50). Genes: amb3684 (Q2W0Y7), amb0248 (Q2WAS3)
  7,8-dihydroneopterin 3'-triphosphate + H2O = 6-carboxy-5,6,7,8-tetrahydropterin + triphosphate + acetaldehyde + 2 H(+) [RHEA:27966]
Member: 7-carboxy-7-deazaguanine synthase (EC 4.3.99.3). Genes: queE (amb0247, Q2WAS4)
  6-carboxy-5,6,7,8-tetrahydropterin + H(+) = 7-carboxy-7-carbaguanine + NH4(+) [RHEA:27974]
